L-serine biosynthesis in Acetobacter lovaniensis

Class: Amino-acid biosynthesis. Proteins placed by automatic annotation (unreviewed entries).

Sub-pathway: L-serine from 3-phospho-D-glycerate
Step 2 of 3: phosphoserine transaminase (EC 2.6.1.52). Genes: HNR55_002241 (A0A841QH22)
  O-phospho-L-serine + 2-oxoglutarate = 3-phosphooxypyruvate + L-glutamate [RHEA:14329]
Step 3 of 3: phosphoserine phosphatase (EC 3.1.3.3). Genes: HNR55_000733 (A0A841QCM8)
  O-phospho-D-serine + H2O = D-serine + phosphate [RHEA:24873]
  O-phospho-L-serine + H2O = L-serine + phosphate [RHEA:21208]
